A KEGG organism pathway
Organism: Halorhodospira halophila (Prokaryotes > Bacteria > other Gammaproteobacteria > Halorhodospira)
Projected from a reference pathway through KEGG orthologs, so not all of it need apply to this organism.

Reaction sequence 1:
1) L-Aspartate => 4-Phospho-L-aspartate. ATP + L-Aspartate <=> ADP + 4-Phospho-L-aspartate (R00480, EC 2.7.2.4). Catalysed by aspartate kinase: Hhal_1652.
2) 4-Phospho-L-aspartate => L-Aspartate 4-semialdehyde. L-Aspartate 4-semialdehyde + Orthophosphate + NADP+ <=> 4-Phospho-L-aspartate + NADPH + H+ (R02291, EC 1.2.1.11). Catalysed by aspartate-semialdehyde dehydrogenase: Hhal_1808.
3) L-Aspartate 4-semialdehyde => (2S,4S)-4-Hydroxy-2,3,4,5-tetrahydrodipicolinate. L-Aspartate 4-semialdehyde + Pyruvate <=> (2S,4S)-4-Hydroxy-2,3,4,5-tetrahydrodipicolinate + H2O (R10147, EC 4.3.3.7). Catalysed by 4-hydroxy-tetrahydrodipicolinate synthase: Hhal_2198.
4) (2S,4S)-4-Hydroxy-2,3,4,5-tetrahydrodipicolinate => 2,3,4,5-Tetrahydrodipicolinate. 2,3,4,5-Tetrahydrodipicolinate + NAD+ + H2O <=> (2S,4S)-4-Hydroxy-2,3,4,5-tetrahydrodipicolinate + NADH + H+ (R04198, EC 1.17.1.8). Catalysed by 4-hydroxy-tetrahydrodipicolinate reductase: Hhal_1474. Alternatively: 2,3,4,5-Tetrahydrodipicolinate + NADP+ + H2O <=> (2S,4S)-4-Hydroxy-2,3,4,5-tetrahydrodipicolinate + NADPH + H+ (R04199, EC 1.17.1.8). Catalysed by 4-hydroxy-tetrahydrodipicolinate reductase: Hhal_1474.
5) 2,3,4,5-Tetrahydrodipicolinate => N-Succinyl-2-L-amino-6-oxoheptanedioate. Succinyl-CoA + 2,3,4,5-Tetrahydrodipicolinate + H2O <=> CoA + N-Succinyl-2-L-amino-6-oxoheptanedioate (R04365, EC 2.3.1.117). Catalysed by 2,3,4,5-tetrahydropyridine-2,6-dicarboxylate N-succinyltransferase: Hhal_1470.
6) N-Succinyl-2-L-amino-6-oxoheptanedioate <=> N-Succinyl-LL-2,6-diaminoheptanedioate. N-Succinyl-LL-2,6-diaminoheptanedioate + 2-Oxoglutarate <=> N-Succinyl-2-L-amino-6-oxoheptanedioate + L-Glutamate (R04475, EC 2.6.1.17). Catalysed by acetylornithine/N-succinyldiaminopimelate aminotransferase: Hhal_0727; N-succinyldiaminopimelate aminotransferase: Hhal_1469.
7) N-Succinyl-LL-2,6-diaminoheptanedioate => LL-2,6-Diaminoheptanedioate. N-Succinyl-LL-2,6-diaminoheptanedioate + H2O <=> Succinate + LL-2,6-Diaminoheptanedioate (R02734, EC 3.5.1.18). Catalysed by succinyl-diaminopimelate desuccinylase: Hhal_1471.
8) LL-2,6-Diaminoheptanedioate <=> meso-2,6-Diaminoheptanedioate (R02735, EC 5.1.1.7). Catalysed by diaminopimelate epimerase: Hhal_1200.
9) meso-2,6-Diaminoheptanedioate => L-Lysine. meso-2,6-Diaminoheptanedioate <=> L-Lysine + CO2 (R00451, EC 4.1.1.20). Catalysed by diaminopimelate decarboxylase: Hhal_1199, Hhal_1565.

Further reactions:
* meso-2,6-Diaminoheptanedioate => UDP-N-acetylmuramoyl-L-alanyl-gamma-D-glutamyl-meso-2,6-diaminopimelate. ATP + UDP-N-acetylmuramoyl-L-alanyl-D-glutamate + meso-2,6-Diaminoheptanedioate <=> ADP + Orthophosphate + UDP-N-acetylmuramoyl-L-alanyl-gamma-D-glutamyl-meso-2,6-diaminopimelate (R02788, EC 6.3.2.13). Catalysed by UDP-N-acetylmuramoyl-L-alanyl-D-glutamate--2,6-diaminopimelate ligase: Hhal_2096.
* UDP-N-acetylmuramoyl-L-alanyl-gamma-D-glutamyl-meso-2,6-diaminopimelate => UDP-N-acetylmuramoyl-L-alanyl-D-glutamyl-6-carboxy-L-lysyl-D-alanyl-D-alanine. ATP + UDP-N-acetylmuramoyl-L-alanyl-gamma-D-glutamyl-meso-2,6-diaminopimelate + D-Alanyl-D-alanine <=> ADP + Orthophosphate + UDP-N-acetylmuramoyl-L-alanyl-D-glutamyl-6-carboxy-L-lysyl-D-alanyl-D-alanine (R04617, EC 6.3.2.10). Catalysed by UDP-N-acetylmuramoyl-tripeptide--D-alanyl-D-alanine ligase: Hhal_2095.
* L-Homoserine <=> L-Aspartate 4-semialdehyde. L-Homoserine + NAD+ <=> L-Aspartate 4-semialdehyde + NADH + H+ (R01773, EC 1.1.1.3). Catalysed by homoserine dehydrogenase: Hhal_0125.
* L-Homoserine <=> L-Aspartate 4-semialdehyde. L-Homoserine + NADP+ <=> L-Aspartate 4-semialdehyde + NADPH + H+ (R01775, EC 1.1.1.3). Catalysed by homoserine dehydrogenase: Hhal_0125.

The pathway described above: Lysine biosynthesis - Halorhodospira halophila
KEGG pathway hha00300
Class: Metabolism > Amino acid metabolism

Modules complete in this genome:
* Lysine biosynthesis, succinyl-DAP pathway, aspartate => lysine (M00016)
